Redox Metabolism in Rathayibacter toxicus WAC3373
Subsystem of EMBL GEMs Rathayibacter toxicus WAC3373, a genome-scale metabolic model of Rathayibacter toxicus WAC3373. It holds 3 reactions and 2 genes.
The model file names no subsystems; reactions are grouped by the subsystem or pathway that their identifiers have in BiGG, VMH, KEGG or MetaCyc, so a group may be only a fragment of its pathway.

- Formaldehyde + H2O + NAD+ -> Formate + 2 H+ + NADH in the cytosol. Aldehyde dehydrogenase  formaldehyde  NAD (EC 1.2.1.46), encoded by AYW78_RS00385.
- Mycothiol (reduced) + Bimane -> 2 H+ + Bimane conjugated mycothiol (mtb) in the cytosol. BMNMSHS, no gene assigned.
- ATP + L-Cysteine + 1D-myo-inositol 2-deoxy-D-glucopyranoside -> AMP + 2 H+ + Diphosphate + Cys-1D-myo-inositol 2-deoxy-D-glucopyranoside in the cytosol. Cys-1D-myo-inositol 2-deoxy-D-glucopyranoside synthase, encoded by mshC.

Genes: AYW78_RS00385, mshC